# Cell cycle organisation > mitosis and meiosis > meiotic recombination > meiotic double strand break processing > ssDNA endonuclease (COM1/SAE2)

Organism: Asparagus officinalis
Source: MapMan bin assignment (PLAZA 5.0)

Genes assigned to this bin (1):
- evm.TU.AsparagusV1_05.3003.V1.1

Identifier: 13.3.5.3.3
Parent bin: Cell cycle organisation > mitosis and meiosis > meiotic recombination > meiotic double strand break processing
